Path2Models BMID000000141629: Lipopolysaccharide biosynthesis
Organism: Ralstonia solanacearum PSI07
16 reactions and 28 genes.
The model assigns no subsystems; reactions are grouped by the KEGG pathway of their KEGG reaction, so a group may be only a fragment of its pathway. Arrows are two-way because the pipeline did not curate directions.

1. D-glycero-beta-D-manno-heptose 1,7-bisphosphate 7-phosphohydrolase (MNXR2786_i), EC 3.1.3.82
   D-glycero-beta-D-manno-heptose 1,7-bisphosphate + H2O <=> D-glycero-beta-D-manno-heptose 1-phosphate + phosphate  (intracellular)
   Genes: RPSI07_2841 or MetaCyc_GJJ9_2886_MONOMER

2. ATP:D-glycero-beta-D-manno-heptose 1-phosphate adenylyltransferase (MNXR55602_i), EC 2.7.7.70
   H(+) + D-glycero-beta-D-manno-heptose 1-phosphate + ATP <=> diphosphate(3-) + ADP-D-glycero-D-manno-heptose(2-)  (intracellular)
   Genes: MetaCyc_GJJ9_2513_MONOMER

3. ADP-D-glycero-D-manno-heptose 6-epimerase (MNXR55011_i), EC 5.1.3.20
   ADP-D-glycero-D-manno-heptose(2-) <=> ADP-L-glycero-beta-D-manno-heptose  (intracellular)
   Genes: RPSI07_2469 or MetaCyc_GJJ9_2512_MONOMER

4. CTP:3-deoxy-D-manno-octulosonate cytidylyltransferase (MNXR3174_i), EC 2.7.7.38
   H(+) + diphosphate(3-) + CMP-3-deoxy-D-manno-octulosonate <=> CTP(3-) + 3-deoxy-D-manno-octulosonate  (intracellular)
   Genes: RPSI07_0932 or MetaCyc_GJJ9_937_MONOMER

5. 3-Deoxy-D-manno-octulosonate-8-phosphate 8-phosphohydrolase (MNXR3175_i), EC 3.1.3.45
   phosphate + 3-deoxy-D-manno-octulosonate <=> 8-phosphonato-3-deoxy-D-manno-oct-2-ulosonate(3-) + H2O  (intracellular)
   Genes: RPSI07_2994 or MetaCyc_GJJ9_3034_MONOMER

6. phosphoenolpyruvate:D-arabinose-5-phosphate C-(1-carboxyvinyl)transferase (phosphate-hydrolysing, 2-carboxy-2-oxoethyl-forming) (MNXR3176_i), EC 2.5.1.55, 4.1.2.16
   D-arabinose 5-phosphate + H2O + phosphoenolpyruvate <=> 8-phosphonato-3-deoxy-D-manno-oct-2-ulosonate(3-) + phosphate  (intracellular)
   Genes: RPSI07_2249 or MetaCyc_GJJ9_2285_MONOMER

7. R05146 (MNXR37169_i), EC 2.3.1.-
   (KDO)2-(lauroyl)-lipid IVA + holo-[acyl-carrier protein] <=> a dodecanoyl-[acp] + (KDO)2-lipid IVA  (intracellular)
   Genes: RPSI07_0324 or RPSI07_3245 or RPSI07_3246 or MetaCyc_GJJ9_321_MONOMER or MetaCyc_GJJ9_3283_MONOMER

8. CMP-3-deoxy-D-manno-oct-2-ulosonate:(KDO)-lipid IVA 3-deoxy-D-manno-oct-2-ulosonate transferase (MNXR3620_i), EC 2.4.99.13
   H(+) + CMP + (KDO)2-lipid IVA <=> (KDO)-lipid IVA + CMP-3-deoxy-D-manno-octulosonate  (intracellular)
   Genes: RPSI07_2657 or MetaCyc_GJJ9_2704_MONOMER

9. CMP-3-deoxy-D-manno-oct-2-ulosonate:lipid IVA 3-deoxy-D-manno-oct-2-ulosonate transferase (MNXR3619_i), EC 2.4.99.12
   H(+) + (KDO)-lipid IVA + CMP <=> lipid IVA(4-) + CMP-3-deoxy-D-manno-octulosonate  (intracellular)
   Genes: RPSI07_2657 or MetaCyc_GJJ9_2704_MONOMER

10. ATP:2,3,2',3'-tetrakis(3-hydroxytetradecanoyl)-D-glucosaminyl-beta-D-1,6-glucosaminyl-alpha-phosphate 4-O'-phosphotransferase (MNXR5010_i), EC 2.7.1.130
   H(+) + lipid IVA(4-) + ADP <=> lipid A disaccharide + ATP  (intracellular)
   Genes: RPSI07_0934 or MetaCyc_GJJ9_939_MONOMER

11. UDP-2,3-bis(3-hydroxytetradecanoyl)glucosamine:2,3-bis-(3-hydroxytetradecanoyl)-alpha-D-glucosaminyl-1-phosphate 2,3-bis(3-hydroxytetradecanoyl)-glucosaminyltransferase (MNXR55674_i), EC 2.4.1.182
   H(+) + lipid A disaccharide + UDP <=> UDP-2,3-bis(3-hydroxytetradecanoyl)-D-glucosamine(2-) + lipid X(2-)  (intracellular)
   Genes: RPSI07_1945 or MetaCyc_GJJ9_1970_MONOMER

12. UDP-2,3-bis[(3R)-3-hydroxymyristoyl]-alpha-D-glucosamine 2,3-bis[(3R)-3-hydroxymyristoyl]-beta-D-glucosaminyl 1-phosphate phosphohydrolase (MNXR5314_i), EC 3.6.1.54
   2 H(+) + lipid X(2-) + UMP(2-) <=> UDP-2,3-bis(3-hydroxytetradecanoyl)-D-glucosamine(2-) + H2O  (intracellular)
   Genes: RPSI07_2214 or MetaCyc_GJJ9_2250_MONOMER

13. (3R)-3-hydroxymyristoyl-[acyl-carrier protein]:UDP-3-O-[(3R)-3-hydroxymyristoyl]-alpha-D-glucosamine N-acetyltransferase (MNXR36061_i), EC 2.3.1.191
   UDP-2,3-bis(3-hydroxytetradecanoyl)-D-glucosamine(2-) + holo-[acyl-carrier protein] <=> (3R)-3-Hydroxytetradecanoyl-[acyl-carrier protein] + UDP-3-O-[(3R)-3-hydroxytetradecanoyl]-D-glucosamine(1-)  (intracellular)
   Genes: RPSI07_1948

14. (R)-3-Hydroxytetradecanoly-[acyl-carrier-protein]:UDP-N-acetyl-glucosamine 3-O-(3-hydroxytetradecanoyl)transferase (MNXR36064_i), EC 2.3.1.129
   UDP-3-O-[(3R)-3-hydroxytetradecanoyl]-N-acetyl-alpha-D-glucosamine + holo-[acyl-carrier protein] <=> (3R)-3-Hydroxytetradecanoyl-[acyl-carrier protein] + UDP-N-acetyl-alpha-D-glucosamine(2-)  (intracellular)
   Genes: RPSI07_1946

15. UDP-3-O-[(3R)-3-hydroxymyristoyl]-N-acetylglucosamine amidohydrolase (MNXR56025_i), EC 3.5.1.108
   H2O + UDP-3-O-[(3R)-3-hydroxytetradecanoyl]-N-acetyl-alpha-D-glucosamine <=> UDP-3-O-[(3R)-3-hydroxytetradecanoyl]-D-glucosamine(1-) + acetate  (intracellular)
   Genes: RPSI07_0670 or MetaCyc_GJJ9_676_MONOMER

16. D-glycero-alpha-D-manno-heptose 1,7-bisphosphate 7-phosphohydrolase (MNXR9056_i), EC 3.1.3.83
   H2O + D-glycero-alpha-D-manno-heptose 1,7-bisphosphate <=> D-glycero-alpha-D-manno-heptose 1-phosphate + phosphate  (intracellular)
   Genes: RPSI07_2841